L-methionine biosynthesis via de novo pathway in Enteractinococcus coprophilus

Class: Amino-acid biosynthesis. Proteins placed by automatic annotation (unreviewed entries).

Sub-pathway: L-homoserine from L-aspartate
Step 1 of 3: aspartate kinase (EC 2.7.2.4). Genes: FB556_2004 (A0A543AG70)
  L-aspartate + ATP = 4-phospho-L-aspartate + ADP [RHEA:23776]
Step 3 of 3: homoserine dehydrogenase (EC 1.1.1.3). Genes: FB556_2323 (A0A543A043)
  L-homoserine + NAD(+) = L-aspartate 4-semialdehyde + NADH + H(+) [RHEA:15757]
  L-homoserine + NADP(+) = L-aspartate 4-semialdehyde + NADPH + H(+) [RHEA:15761]

Sub-pathway: O-acetyl-L-homoserine from L-homoserine
Step 1 of 1: homoserine O-acetyltransferase (EC 2.3.1.31). Genes: metXA (FB556_1678, A0A543AF49)
  L-homoserine + acetyl-CoA = O-acetyl-L-homoserine + CoA [RHEA:13701]
